CDP-diacylglycerol biosynthesis in Fuscovulum blasticum DSM 2131

Class: Phospholipid metabolism. Proteins placed by automatic annotation (unreviewed entries).

Sub-pathway: CDP-diacylglycerol from sn-glycerol 3-phosphate
Step 1 of 3: glycerol-3-phosphate 1-O-acyltransferase (EC 2.3.1.15). Genes: C5F44_03850 (A0A2T4JC86)
  sn-glycerol 3-phosphate + an acyl-CoA = a 1-acyl-sn-glycero-3-phosphate + CoA [RHEA:15325]
Step 3 of 3: phosphatidate cytidylyltransferase (EC 2.7.7.41). Genes: C5F44_12465 (A0A2T4J7H9)
  a 1,2-diacyl-sn-glycero-3-phosphate + CTP + H(+) = a CDP-1,2-diacyl-sn-glycerol + diphosphate [RHEA:16229]
